# Biosynthesis of unsaturated fatty acids - Croceibacter atlanticus
KEGG pathway cat01040
Organism: Croceibacter atlanticus (Prokaryotes > Bacteria > Bacteroidota > Croceibacter)
Genes are placed on KEGG's reference pathway by orthology. The organism may not use every step.
Class: Metabolism > Lipid metabolism

## Reactions
* Octadecanoyl-[acyl-carrier protein] => Oleoyl-[acyl-carrier protein]. Octadecanoyl-[acyl-carrier protein] + 2 Reduced ferredoxin + Oxygen + 2 H+ <=> Oleoyl-[acyl-carrier protein] + 2 Oxidized ferredoxin + 2 H2O (R03370, EC 1.14.19.2). Catalysed by acyl-[acyl-carrier protein] desaturase: CA2559_03705.
* Stearoyl-CoA => Oleoyl-CoA. Stearoyl-CoA + 2 Ferrocytochrome b5 + Oxygen + 2 H+ <=> Oleoyl-CoA + 2 Ferricytochrome b5 + 2 H2O (R02222, EC 1.14.19.1). Catalysed by stearoyl-CoA desaturase (Delta-9 desaturase): CA2559_10163.
* Palmitoyl-CoA => Palmitoleoyl-CoA. Palmitoyl-CoA + 2 Ferrocytochrome b5 + Oxygen + 2 H+ <=> Palmitoleoyl-CoA + 2 Ferricytochrome b5 + 2 H2O (R12173, EC 1.14.19.1). Catalysed by stearoyl-CoA desaturase (Delta-9 desaturase): CA2559_10163.
